Chorismate biosynthesis in Setaria italica

Class: Metabolic intermediate biosynthesis. Proteins placed by automatic annotation (unreviewed entries).

Sub-pathway: chorismate from D-erythrose 4-phosphate and phosphoenolpyruvate
Step 1 of 7: 3-deoxy-7-phosphoheptulonate synthase (EC 2.5.1.54). Genes: LOC101761273 (K3YH69), SETIT_029161mg (K3ZRD1), LOC101775939 (K4A811), SETIT_040258mg (K4AMW2)
  D-erythrose 4-phosphate + phosphoenolpyruvate + H2O = 7-phospho-2-dehydro-3-deoxy-D-arabino-heptonate + phosphate [RHEA:14717]
Step 5 of 7: shikimate kinase (EC 2.7.1.71). Genes: LOC101754585 (K3XX11), LOC101754017 (K3Y926), LOC101770338 (K3YUG1)
  shikimate + ATP = 3-phosphoshikimate + ADP + H(+) [RHEA:13121]
Step 6 of 7: 3-phosphoshikimate 1-carboxyvinyltransferase (EC 2.5.1.19). Genes: SETIT_006296mg (K3XWI8)
  3-phosphoshikimate + phosphoenolpyruvate = 5-O-(1-carboxyvinyl)-3-phosphoshikimate + phosphate [RHEA:21256]
Step 7 of 7: chorismate synthase (EC 4.2.3.5). Genes: LOC101786190 (K4AA31)
  5-O-(1-carboxyvinyl)-3-phosphoshikimate = chorismate + phosphate [RHEA:21020]

Not placed at a step:
Other members. Genes: LOC101770856 (K3XGH5), LOC101771456 (K3Z583), LOC101771065 (K3Z5E5)
